# Phenazine biosynthesis - Streptomyces rubrolavendulae
KEGG pathway srn00405
Organism: Streptomyces rubrolavendulae (Prokaryotes > Bacteria > Actinomycetota > Streptomyces)
Derived from the reference map by orthology, which does not show that the pathway is active here.
Class: Metabolism > Biosynthesis of other secondary metabolites

## Reactions
Chorismate => 2-Amino-2-deoxyisochorismate. 2-Amino-2-deoxyisochorismate + L-Glutamate <=> Chorismate + L-Glutamine (R08956, EC 2.6.1.86). Catalysed by 2-amino-4-deoxychorismate synthase: trpG (A4G23_01307), trpE_2 (A4G23_05416).
2-Amino-2-deoxyisochorismate => (5S,6S)-6-Amino-5-hydroxycyclohexa-1,3-diene-1-carboxylate. 2-Amino-2-deoxyisochorismate + H2O <=> (5S,6S)-6-Amino-5-hydroxycyclohexa-1,3-diene-1-carboxylate + Pyruvate (R11463, EC 3.3.2.15). Catalysed by trans-2,3-dihydro-3-hydroxyanthranilic acid synthase: phzD (A4G23_05417).
Chorismate => Anthranilate. Chorismate + L-Glutamine <=> Anthranilate + Pyruvate + L-Glutamate (R00986, EC 4.1.3.27). Catalysed by anthranilate synthase component I: trpE_1 (A4G23_01227).
